Urate degradation in Gluconobacter oxydans 621H

Class: Purine metabolism. Proteins placed by automatic annotation (unreviewed entries).

Sub-pathway: (S)-allantoin from urate
Step 3 of 3: 2-oxo-4-hydroxy-4-carboxy-5-ureidoimidazoline decarboxylase (EC 4.1.1.97). Genes: GOX0903 (Q5FSH1)
  5-hydroxy-2-oxo-4-ureido-2,5-dihydro-1H-imidazole-5-carboxylate + H(+) = (S)-allantoin + CO2 [RHEA:26301]
